1-deoxy-D-xylulose 5-phosphate biosynthesis in Clostridium cylindrosporum DSM 605

Class: Metabolic intermediate biosynthesis. Proteins placed by automatic annotation (unreviewed entries).

Sub-pathway: 1-deoxy-D-xylulose 5-phosphate from D-glyceraldehyde 3-phosphate and pyruvate
Step 1 of 1: 1-deoxy-D-xylulose-5-phosphate synthase (EC 2.2.1.7). Genes: dxs (CLCY_2c01140, A0A0J8DAK7)
  D-glyceraldehyde 3-phosphate + pyruvate + H(+) = 1-deoxy-D-xylulose 5-phosphate + CO2 [RHEA:12605]

Not placed at a step:
Other members. Genes: dxs (CLCY_3c01850, A0A0J8DC82)
